Heme O biosynthesis in Massilia atriviolacea

Class: Porphyrin-containing compound metabolism. Proteins placed by automatic annotation (unreviewed entries).

Sub-pathway: heme O from protoheme
Step 1 of 1: heme o synthase (EC 2.5.1.141). Genes: ctaB (EJB06_13135, A0A430HM15)
  heme b + (2E,6E)-farnesyl diphosphate + H2O = Fe(II)-heme o + diphosphate [RHEA:28070]
